# Carbohydrate metabolism > plastidial glycolysis > phosphoglycerate kinase

Organism: Olea europaea
Source: MapMan bin assignment (PLAZA 5.0)

Genes assigned to this bin (1):
- Oeu043720.1

Identifier: 3.12.5
Parent bin: Carbohydrate metabolism > plastidial glycolysis
